Organism: Thalictrum thalictroides. Proteins placed by automatic annotation (unreviewed entries).

Sub-pathway: (R)-mevalonate from acetyl-CoA
Step 2 of 3: hydroxymethylglutaryl-CoA synthase (EC 2.3.3.10). Genes: FRX31_028849 (A0A7J6VBL5)
  acetoacetyl-CoA + acetyl-CoA + H2O = (3S)-3-hydroxy-3-methylglutaryl-CoA + CoA + H(+) [RHEA:10188]
Step 3 of 3: hydroxymethylglutaryl-CoA reductase (NADPH) (EC 1.1.1.34). Genes: FRX31_027932 (A0A7J6VCW3), FRX31_015753 (A0A7J6WDH5)
  (R)-mevalonate + 2 NADP(+) + CoA = (3S)-3-hydroxy-3-methylglutaryl-CoA + 2 NADPH + 2 H(+) [RHEA:15989]

Pathway: (R)-mevalonate biosynthesis (metabolic intermediate biosynthesis) in Thalictrum thalictroides.
